# Protein translocation > nucleus > nucleocytoplasmic transport > nuclear pore complex (NPC) > cytoplasmic filaments > nucleoporin (CG1)

Organism: Erigeron canadensis
Source: MapMan bin assignment (PLAZA 5.0)

Genes assigned to this bin (2):
- ECA234G1264
- ECA240G0013

Identifier: 23.5.1.1.7.2
Parent bin: Protein translocation > nucleus > nucleocytoplasmic transport > nuclear pore complex (NPC) > cytoplasmic filaments
